LPS O-antigen biosynthesis in Legionella lansingensis

Class: Bacterial outer membrane biogenesis. Proteins placed by automatic annotation (unreviewed entries).

Member: dTDP-4-dehydrorhamnose reductase (EC 1.1.1.133). Genes: Llan_0477 (A0A0W0VWD8)
  dTDP-beta-L-rhamnose + NADP(+) = dTDP-4-dehydro-beta-L-rhamnose + NADPH + H(+) [RHEA:21796]
